EMBL GEMs Bergeyella zoohelcum ATCC 43767: Transport, extracellular
Organism: Bergeyella zoohelcum ATCC 43767
31 reactions and 7 genes.
The model file names no subsystems; reactions are grouped by the subsystem or pathway that their identifiers have in BiGG, VMH, KEGG or MetaCyc, so a group may be only a fragment of its pathway.

1. Acetaldehyde reversible transport (ACALDt)
   Acetaldehyde [extracellular space] <-> Acetaldehyde [cytosol]
   Genes: none (spontaneous)

2. L arganine reversible transport via proton symport (ARGt2r)
   L-Arginine [extracellular space] + H+ [extracellular space] -> L-Arginine [cytosol] + H+ [cytosol]
   Genes: WP_034985564.1

3. Benzoate transport (diffusion) (BZt)
   Benzoate [extracellular space] <-> Benzoate [cytosol]
   Genes: none (spontaneous)

4. CO2 transporter via diffusion (CO2t)
   CO2 [extracellular space] <-> CO2 [cytosol]
   Genes: none (spontaneous)

5. Deoxyadenosine transport in via proton symport (DADNt2)
   Deoxyadenosine [extracellular space] + H+ [extracellular space] -> Deoxyadenosine [cytosol] + H+ [cytosol]
   Genes: WP_002663853.1

6. Deoxycytidine transport in via proton symport (DCYTt2)
   Deoxycytidine [extracellular space] + H+ [extracellular space] -> Deoxycytidine [cytosol] + H+ [cytosol]
   Genes: WP_002663853.1

7. Deoxyguanosine transport in via proton symport (DGSNt2)
   Deoxyguanosine [extracellular space] + H+ [extracellular space] -> Deoxyguanosine [cytosol] + H+ [cytosol]
   Genes: WP_002663853.1

8. Deoxyinosine transport in via proton symport (DINSt2)
   Deoxyinosine [extracellular space] + H+ [extracellular space] -> Deoxyinosine [cytosol] + H+ [cytosol]
   Genes: WP_002663853.1

9. D lactate transport via proton symport (D_LACt2)
   H+ [extracellular space] + D-Lactate [extracellular space] <-> H+ [cytosol] + D-Lactate [cytosol]

10. Deoxyribose transport via ABC system (DRIBabc)
   ATP [cytosol] + H2O [cytosol] + Deoxyribose [extracellular space] -> ADP [cytosol] + H+ [cytosol] + Phosphate [cytosol] + Deoxyribose [cytosol]

11. Deoxyuridine transport in via proton symport (DURIt2)
   Deoxyuridine [extracellular space] + H+ [extracellular space] -> Deoxyuridine [cytosol] + H+ [cytosol]
   Genes: WP_002663853.1

12. Ethanolamine transport via diffusion  extracellular (ETHAt)
   Ethanolamine [extracellular space] <-> Ethanolamine [cytosol]

13. D-glucose transport in via proton symport (GLCt2)
   D-Glucose [extracellular space] + H+ [extracellular space] -> D-Glucose [cytosol] + H+ [cytosol]
   Genes: WP_034985528.1

14. Glycolate transport via proton symport, reversible (GLYCLTt2r)
   Glycolate [extracellular space] + H+ [extracellular space] <-> Glycolate [cytosol] + H+ [cytosol]

15. Guanosine transport in via proton symport (GSNt2)
   Guanosine [extracellular space] + H+ [extracellular space] -> Guanosine [cytosol] + H+ [cytosol]
   Genes: WP_002663853.1

16. Glutathione transport (GTHRDt2)
   Reduced glutathione [extracellular space] -> Reduced glutathione [cytosol]

17. H2O transport via diffusion (H2Ot)
   H2O [extracellular space] <-> H2O [cytosol]
   Genes: none (spontaneous)

18. H2St
   Hydrogen sulfide [extracellular space] <-> Hydrogen sulfide [cytosol]
   Genes: none (spontaneous)

19. Indole transport via proton symport, reversible (INDOLEt2r)
   H+ [extracellular space] + Indole [extracellular space] <-> H+ [cytosol] + Indole [cytosol]

20. Sodium proton antiporter  HNA is 11 (NAt3_1)
   Sodium [cytosol] + H+ [extracellular space] -> H+ [cytosol] + Sodium [extracellular space]
   Genes: WP_002661385.1

21. Ammonia reversible transport (NH4t)
   Ammonium [extracellular space] <-> Ammonium [cytosol]
   Genes: none (spontaneous)

22. NMN permease (NMNP)
   NMN [extracellular space] -> NMN [cytosol]
   Genes: WP_002663782.1

23. O2 transport  diffusion (O2t)
   O2 [extracellular space] <-> O2 [cytosol]
   Genes: none (spontaneous)

24. Phosphate reversible transport via symport (PIt2r)
   H+ [extracellular space] + Phosphate [extracellular space] <-> H+ [cytosol] + Phosphate [cytosol]
   Genes: WP_002664467.1

25. Pyridoxine transport via diffusion (PYDXNtr)
   Pyridoxine [extracellular space] <-> Pyridoxine [cytosol]

26. Succinate transport via proton symport (SUCCt2r)
   H+ [extracellular space] + Succinate [extracellular space] <-> H+ [cytosol] + Succinate [cytosol]
   Genes: WP_002664358.1

27. Thiamine transport in via proton symport (THMt2)
   H+ [extracellular space] + Thiamin [extracellular space] -> H+ [cytosol] + Thiamin [cytosol]

28. L-threonine  via sodium symport (THRt4)
   Sodium [extracellular space] + L-Threonine [extracellular space] -> Sodium [cytosol] + L-Threonine [cytosol]

29. Urea transport via facilitate diffusion (UREAt)
   Urea [extracellular space] <-> Urea [cytosol]

30. Uridine transport in via proton symport (URIt2)
   H+ [extracellular space] + Uridine [extracellular space] -> H+ [cytosol] + Uridine [cytosol]
   Genes: WP_002663853.1

31. Xanthosine transport in via proton symport (XTSNt2)
   H+ [extracellular space] + Xanthosine [extracellular space] <-> H+ [cytosol] + Xanthosine [cytosol]
   Genes: WP_002663853.1

Genes: WP_034985564.1, WP_002663853.1, WP_034985528.1, WP_002661385.1, WP_002663782.1, WP_002664467.1, WP_002664358.1